Solute transport > carrier-mediated transport > plastidial nitrite transporter (NITR2)
Vaccinium macrocarpon, MapMan bin assignment (PLAZA 5.0)

Identifier: 24.2.23
Parent bin: Solute transport > carrier-mediated transport

Genes assigned to this bin (1):
- vmacro19431
